A KEGG organism pathway
Organism: Kaistella daneshvariae (Prokaryotes > Bacteria > Bacteroidota > Kaistella)
Genes are placed on KEGG's reference pathway by orthology. The organism may not use every step.
Only part of this genome's gene assignments is listed here.

Reactions:
  Acetyl-CoA <=> Acetoacetyl-CoA. 2 Acetyl-CoA <=> CoA + Acetoacetyl-CoA (R00238, EC 2.3.1.9). Catalysed by acetyl-CoA C-acetyltransferase: EIB71_11150.
  (S)-3-Hydroxy-3-methylglutaryl-CoA => Acetoacetate + Acetyl-CoA. (S)-3-Hydroxy-3-methylglutaryl-CoA <=> Acetyl-CoA + Acetoacetate (R01360, EC 4.1.3.4). Catalysed by hydroxymethylglutaryl-CoA lyase: EIB71_05280.
  Succinate semialdehyde => Succinate. Succinate semialdehyde + NAD+ + H2O <=> Succinate + NADH + H+ (R00713, EC 1.2.1.16). Catalysed by succinate-semialdehyde dehydrogenase / glutarate-semialdehyde dehydrogenase: EIB71_07375.
  Succinate semialdehyde => Succinate. Succinate semialdehyde + NADP+ + H2O <=> Succinate + NADPH + H+ (R00714, EC 1.2.1.16, 1.2.1.79). Catalysed by succinate-semialdehyde dehydrogenase / glutarate-semialdehyde dehydrogenase: EIB71_07375.
  Acetoacetate <=> Acetoacetyl-CoA. Succinyl-CoA + Acetoacetate <=> Succinate + Acetoacetyl-CoA (R00410, EC 2.8.3.5). Catalysed by 3-oxoacid CoA-transferase subunit A: EIB71_00225; 3-oxoacid CoA-transferase subunit B: EIB71_00205.
  Succinate <=> Fumarate. Quinone + Succinate <=> Hydroquinone + Fumarate (R02164, EC 1.3.5.1). Catalysed by succinate dehydrogenase flavoprotein subunit: EIB71_06485; succinate dehydrogenase iron-sulfur subunit: EIB71_06490.
  Crotonoyl-CoA <=> (S)-3-Hydroxybutanoyl-CoA. (S)-3-Hydroxybutanoyl-CoA <=> Crotonoyl-CoA + H2O (R03026, EC 4.2.1.150). Catalysed by short-chain-enoyl-CoA hydratase: EIB71_05560.
  (S)-3-Hydroxybutanoyl-CoA <=> Acetoacetyl-CoA. (S)-3-Hydroxybutanoyl-CoA + NAD+ <=> Acetoacetyl-CoA + NADH + H+ (R01975, EC 1.1.1.35). Catalysed by 3-hydroxyacyl-CoA dehydrogenase: EIB71_11245.
  (S)-3-Hydroxybutanoyl-CoA <=> Acetoacetyl-CoA. (S)-3-Hydroxybutanoyl-CoA + NADP+ <=> Acetoacetyl-CoA + NADPH + H+ (R01976, EC 1.1.1.157). Catalysed by 3-hydroxybutyryl-CoA dehydrogenase: EIB71_06665, EIB71_11390.

This pathway is Butanoate metabolism - Kaistella daneshvariae.
KEGG pathway kda00650
Class: Metabolism > Carbohydrate metabolism
